UMP biosynthesis via salvage pathway in Aestuariibaculum marinum

Class: Pyrimidine metabolism. Proteins placed by automatic annotation (unreviewed entries).

Sub-pathway: UMP from uridine
Step 1 of 1: uridine/cytidine kinase (EC 2.7.1.48). Genes: udk (ICJ85_13185, A0A8J6U6V1)
  cytidine + ATP = CMP + ADP + H(+) [RHEA:24674]
  uridine + ATP = UMP + ADP + H(+) [RHEA:16825]
